D-glycero-D-manno-heptose 7-phosphate biosynthesis in Rubrivivax gelatinosus IL144

Class: Carbohydrate biosynthesis. Proteins placed by automatic annotation (unreviewed entries).

Sub-pathway: D-glycero-alpha-D-manno-heptose 7-phosphate and D-glycero-beta-D-manno-heptose 7-phosphate from sedoheptulose 7-phosphate
Step 1 of 1: D-sedoheptulose-7-phosphate isomerase (EC 5.3.1.28). Genes: gmhA (RGE_13720, I0HNX6)
  2 D-sedoheptulose 7-phosphate = D-glycero-alpha-D-manno-heptose 7-phosphate + D-glycero-beta-D-manno-heptose 7-phosphate [RHEA:27489]
